Porphyrin metabolism - Pyramidobacter piscolens
KEGG pathway ppio00860
Organism: Pyramidobacter piscolens (Prokaryotes > Bacteria > Synergistota > Pyramidobacter)
Projected from a reference pathway through KEGG orthologs, so not all of it need apply to this organism.
Class: Metabolism > Metabolism of cofactors and vitamins

Cobalamin biosynthesis, cobyrinate a,c-diamide => cobalamin (module M00122, complete in this genome):
Step 1: Cob(II)yrinate a,c diamide => Adenosyl cobyrinate a,c diamide. 2 ATP + 2 Cob(II)yrinate a,c diamide + [Reduced NADPH---hemoprotein reductase] <=> 2 Triphosphate + 2 Adenosyl cobyrinate a,c diamide + [Oxidized NADPH---hemoprotein reductase] (R12184, EC 2.5.1.17). Catalysed by cob(I)alamin adenosyltransferase: btuR (CE91St28_11030).
Step 2: Adenosyl cobyrinate a,c diamide => Adenosyl cobyrinate hexaamide. Adenosyl cobyrinate a,c diamide + 4 L-Glutamine + 4 ATP + 4 H2O <=> Adenosyl cobyrinate hexaamide + 4 L-Glutamate + 4 Orthophosphate + 4 ADP (R05225, EC 6.3.5.10). Catalysed by adenosylcobyric acid synthase: cobQ (CE91St28_00620).
Step 3: Adenosyl cobyrinate hexaamide => Adenosyl cobinamide. ATP + Adenosyl cobyrinate hexaamide + (R)-1-Aminopropan-2-ol <=> ADP + Orthophosphate + Adenosyl cobinamide (R07302, EC 6.3.1.10). Catalysed by adenosylcobinamide-phosphate synthase: cbiB (CE91St28_02630).
Step 4: Adenosyl cobinamide => Adenosyl cobinamide phosphate. Adenosyl cobinamide + ATP <=> Adenosyl cobinamide phosphate + ADP (R05221, EC 2.7.1.156). Catalysed by adenosylcobinamide kinase / adenosylcobinamide-phosphate guanylyltransferase: CE91St28_02660, CE91St28_20750. Alternatively: Adenosyl cobinamide + GTP <=> Adenosyl cobinamide phosphate + GDP (R06558, EC 2.7.1.156). Catalysed by adenosylcobinamide kinase / adenosylcobinamide-phosphate guanylyltransferase: CE91St28_02660, CE91St28_20750.
  Alternative to steps 3-4: Adenosyl cobyrinate hexaamide => Adenosyl cobinamide phosphate. Adenosyl cobyrinate hexaamide + D-1-Aminopropan-2-ol O-phosphate + ATP <=> Adenosyl cobinamide phosphate + ADP + Orthophosphate (R06529, EC 6.3.1.10). Catalysed by adenosylcobinamide-phosphate synthase: cbiB.
Step 5: Adenosyl cobinamide phosphate => Adenosine-GDP-cobinamide. Adenosyl cobinamide phosphate + GTP <=> Adenosine-GDP-cobinamide + Diphosphate (R05222, EC 2.7.7.62). Catalysed by adenosylcobinamide kinase / adenosylcobinamide-phosphate guanylyltransferase: CE91St28_02660, CE91St28_20750.
Step 6: New starting compound: Dimethylbenzimidazole => N1-(5-Phospho-alpha-D-ribosyl)-5,6-dimethylbenzimidazole. Nicotinate D-ribonucleotide + Dimethylbenzimidazole <=> Nicotinate + N1-(5-Phospho-alpha-D-ribosyl)-5,6-dimethylbenzimidazole + H+ (R04148, EC 2.4.2.21). Catalysed by nicotinate-nucleotide--dimethylbenzimidazole phosphoribosyltransferase: cobT (CE91St28_02680).
Step 7: N1-(5-Phospho-alpha-D-ribosyl)-5,6-dimethylbenzimidazole => alpha-Ribazole. N1-(5-Phospho-alpha-D-ribosyl)-5,6-dimethylbenzimidazole + H2O <=> alpha-Ribazole + Orthophosphate (R04594, EC 3.1.3.73). Catalysed by alpha-ribazole phosphatase: CE91St28_02640; ribonuclease H / adenosylcobalamin/alpha-ribazole phosphatase: CE91St28_18650.
Step 8: Adenosine-GDP-cobinamide + alpha-Ribazole => Cobamide coenzyme. Cobamide coenzyme + GMP <=> Adenosine-GDP-cobinamide + alpha-Ribazole (R05223, EC 2.7.8.26). Catalysed by adenosylcobinamide-GDP ribazoletransferase: cobS (CE91St28_02650).

Cobalamin biosynthesis, anaerobic, uroporphyrinogen III => sirohydrochlorin => cobyrinate a,c-diamide (module M00924, partly present):
Step 1: Uroporphyrinogen III => Precorrin 2. 2 S-Adenosyl-L-methionine + Uroporphyrinogen III <=> 2 S-Adenosyl-L-homocysteine + Precorrin 2 (R03194, EC 2.1.1.107). Catalysed by uroporphyrinogen III methyltransferase / synthase: CE91St28_12110.
Step 2: Precorrin 2 => Sirohydrochlorin. Reaction R03947. No gene is listed for this step.
Step 3: Sirohydrochlorin => Cobalt-sirohydrochlorin. Sirohydrochlorin + Cobalt ion <=> Cobalt-sirohydrochlorin + 2 H+ (R05807, EC 4.99.1.3). Catalysed by sirohydrochlorin cobaltochelatase: CE91St28_11970.
Step 4: Cobalt-sirohydrochlorin => Cobalt-factor III. Cobalt-sirohydrochlorin + S-Adenosyl-L-methionine <=> Cobalt-factor III + S-Adenosyl-L-homocysteine (R05808, EC 2.1.1.151). Catalysed by precorrin-2/cobalt-factor-2 C20-methyltransferase: CE91St28_12010.
Step 5: Cobalt-factor III => Cobalt-precorrin 4. S-Adenosyl-L-methionine + Cobalt-factor III + Reduced acceptor <=> S-Adenosyl-L-homocysteine + Cobalt-precorrin 4 + Acceptor (R11580, EC 2.1.1.272). Catalysed by precorrin-3B C17-methyltransferase / cobalt-factor III methyltransferase: CE91St28_12080.
Step 6: Cobalt-precorrin 4 => Cobalt-precorrin 5A. Cobalt-precorrin 4 + S-Adenosyl-L-methionine <=> Cobalt-precorrin 5A + S-Adenosyl-L-homocysteine (R05810, EC 2.1.1.271). Catalysed by precorrin-4/cobalt-precorrin-4 C11-methyltransferase: CE91St28_12060.
Step 7: Cobalt-precorrin 5A => Cobalt-precorrin 5B. Cobalt-precorrin 5A + H2O <=> Cobalt-precorrin 5B + Acetaldehyde (R07772, EC 3.7.1.12). Catalysed by cobalt-precorrin 5A hydrolase: CE91St28_12070.
Step 8: Cobalt-precorrin 5B => Cobalt-precorrin 6. Cobalt-precorrin 5B + S-Adenosyl-L-methionine <=> Cobalt-precorrin 6 + S-Adenosyl-L-homocysteine (R07773, EC 2.1.1.195). Catalysed by cobalt-precorrin-5B (C1)-methyltransferase: cbiD (CE91St28_12040).
Step 9: Cobalt-precorrin 6 => Cobalt-dihydro-precorrin 6. Cobalt-precorrin 6 + NADH + H+ <=> Cobalt-dihydro-precorrin 6 + NAD+ (R05812, EC 1.3.1.106). Catalysed by precorrin-6A/cobalt-precorrin-6A reductase: CE91St28_12090.
Step 10: Cobalt-dihydro-precorrin 6 => Cobalt-precorrin 7. Cobalt-dihydro-precorrin 6 + S-Adenosyl-L-methionine <=> Cobalt-precorrin 7 + S-Adenosyl-L-homocysteine + CO2 (R07774, EC 2.1.1.196). Catalysed by precorrin-6B C5,15-methyltransferase / cobalt-precorrin-6B C5,C15-methyltransferase: CE91St28_12050.
Step 11: Cobalt-precorrin 7 => Cobalt-precorrin 8. Cobalt-precorrin 7 + S-Adenosyl-L-methionine <=> Cobalt-precorrin 8 + S-Adenosyl-L-homocysteine (R07775, EC 2.1.1.289). Catalysed by precorrin-6B C5,15-methyltransferase / cobalt-precorrin-6B C5,C15-methyltransferase: CE91St28_12050.
Step 12: Cobalt-precorrin 8 <=> Cobyrinate (R05814, EC 5.4.99.60). Catalysed by precorrin-8X/cobalt-precorrin-8 methylmutase: cbiC (CE91St28_12030).
Step 13: Cobyrinate => Cob(II)yrinate a,c diamide. Cobyrinate + 2 L-Glutamine + 2 ATP + 2 H2O <=> Cob(II)yrinate a,c diamide + 2 L-Glutamate + 2 ADP + 2 Orthophosphate (R05815, EC 6.3.5.11). Catalysed by cobyrinic acid a,c-diamide synthase: CE91St28_12130.

Cobalamin biosynthesis, aerobic, uroporphyrinogen III => precorrin 2 => cobyrinate a,c-diamide (module M00925, partly present):
Step 1: Uroporphyrinogen III => Precorrin 2. Reaction R03194 (CE91St28_12110), as in step 1 of module M00924.
Step 2: Precorrin 2 => Precorrin 3A. S-Adenosyl-L-methionine + Precorrin 2 <=> S-Adenosyl-L-homocysteine + Precorrin 3A + H+ (R03948, EC 2.1.1.130). Catalysed by precorrin-2/cobalt-factor-2 C20-methyltransferase: CE91St28_12010.
Step 3: Precorrin 3A => Precorrin 3B. Reaction R05217. No gene is listed for this step.
Step 4: Precorrin 3B => Precorrin 4. S-Adenosyl-L-methionine + Precorrin 3B <=> S-Adenosyl-L-homocysteine + Precorrin 4 (R05180, EC 2.1.1.131). Catalysed by precorrin-3B C17-methyltransferase / cobalt-factor III methyltransferase: CE91St28_12080.
Step 5: Precorrin 4 => Precorrin 5. S-Adenosyl-L-methionine + Precorrin 4 <=> S-Adenosyl-L-homocysteine + Precorrin 5 (R05181, EC 2.1.1.133). Catalysed by precorrin-4/cobalt-precorrin-4 C11-methyltransferase: CE91St28_12060.
Step 6: Precorrin 5 => Precorrin 6X. Reaction R05219. No gene is listed for this step.
Step 7: Precorrin 6X => Precorrin 6Y. Precorrin 6Y + NADP+ <=> Precorrin 6X + NADPH + H+ (R05150, EC 1.3.1.54). Catalysed by precorrin-6A/cobalt-precorrin-6A reductase: CE91St28_12090.
Step 8: Precorrin 6Y => Precorrin 8X. 2 S-Adenosyl-L-methionine + Precorrin 6Y <=> 2 S-Adenosyl-L-homocysteine + Precorrin 8X + CO2 (R05149, EC 2.1.1.132). Catalysed by precorrin-6B C5,15-methyltransferase / cobalt-precorrin-6B C5,C15-methyltransferase: CE91St28_12050.
Step 9: Precorrin 8X <=> Hydrogenobyrinate (R05177, EC 5.4.99.61). Catalysed by precorrin-8X/cobalt-precorrin-8 methylmutase: cbiC.
Step 10: Hydrogenobyrinate => Hydrogenobyrinate a,c diamide. Hydrogenobyrinate + 2 L-Glutamine + 2 ATP + 2 H2O <=> Hydrogenobyrinate a,c diamide + 2 Orthophosphate + 2 L-Glutamate + 2 ADP (R05224, EC 6.3.5.9). Catalysed by cobyrinic acid a,c-diamide synthase: CE91St28_12130.
Step 11: Hydrogenobyrinate a,c diamide => Cob(II)yrinate a,c diamide. Reaction R05227. No gene is listed for this step.

Siroheme biosynthesis, glutamyl-tRNA => siroheme (module M00846, partly present):
Step 1: L-Glutamyl-tRNA(Glu) => (S)-4-Amino-5-oxopentanoate. Reaction R04109. No gene is listed for this step.
Step 2: (S)-4-Amino-5-oxopentanoate => 5-Aminolevulinate. Reaction R02272. No gene is listed for this step.
Step 3: 5-Aminolevulinate => Porphobilinogen. 2 5-Aminolevulinate <=> Porphobilinogen + 2 H2O (R00036, EC 4.2.1.24). Catalysed by porphobilinogen synthase: hemB (CE91St28_12120).
Step 4: Porphobilinogen => Hydroxymethylbilane. 4 Porphobilinogen + H2O <=> Hydroxymethylbilane + 4 Ammonia (R00084, EC 2.5.1.61). Catalysed by hydroxymethylbilane synthase: hemC (CE91St28_12100).
Step 5: Hydroxymethylbilane => Uroporphyrinogen III. Hydroxymethylbilane <=> Uroporphyrinogen III + H2O (R03165, EC 4.2.1.75). Catalysed by uroporphyrinogen III methyltransferase / synthase: CE91St28_12110.
Step 6: Uroporphyrinogen III => Precorrin 2. Reaction R03194 (CE91St28_12110), as in step 1 of module M00924.
Step 7: Precorrin 2 => Sirohydrochlorin. Reaction R03947. No gene is listed for this step.
Step 8: Sirohydrochlorin => Siroheme. Reaction R02864. No gene is listed for this step.

Further reactions:
  L-Glutamate => L-Glutamyl-tRNA(Glu). tRNA(Glu) + L-Glutamate + ATP <=> L-Glutamyl-tRNA(Glu) + Diphosphate + AMP (R05578, EC 6.1.1.17). Catalysed by glutamyl-tRNA synthetase: gltX (CE91St28_13210).
  Cob(I)yrinate a,c diamide => Adenosyl cobyrinate a,c diamide. Cob(I)yrinate a,c diamide + ATP <=> Adenosyl cobyrinate a,c diamide + Triphosphate (R05220, EC 2.5.1.17). Catalysed by cob(I)alamin adenosyltransferase: btuR.
  Cob(I)alamin => Cobamide coenzyme. ATP + Cob(I)alamin <=> Triphosphate + Cobamide coenzyme (R01492, EC 2.5.1.17). Catalysed by cob(I)alamin adenosyltransferase: btuR.
  L-Threonine O-3-phosphate => D-1-Aminopropan-2-ol O-phosphate. L-Threonine O-3-phosphate <=> D-1-Aminopropan-2-ol O-phosphate + CO2 (R06530, EC 4.1.1.81). Catalysed by threonine-phosphate decarboxylase: CE91St28_21950, cobD (CE91St28_23080).
  Cobinamide => Adenosyl cobinamide. ATP + Cobinamide <=> Triphosphate + Adenosyl cobinamide (R07268, EC 2.5.1.17). Catalysed by cob(I)alamin adenosyltransferase: btuR.

Modules complete in this genome:
  Cobalamin biosynthesis, cobyrinate a,c-diamide => cobalamin (M00122)
